Gallimonas_merdigallinarum_corn_gapFilled_adapted (ParkinsonLab/Chicken_microbiome): heterolactic fermentation
Organism: Candidatus Gallimonas merdigallinarum
19 reactions and 8 genes.

- H+ + ADP + Phosphoenolpyruvate -> ATP + Pyruvate in the cytosol. ATP:pyruvate 2-O-phosphotransferase (EC 2.7.1.40), encoded by k141_194_2248_3657.
- NAD + L-Lactate <-> H+ + Pyruvate + NADH in the cytosol. (S)-Lactate:NAD+ oxidoreductase (EC 1.1.1.27), encoded by k141_787_2885_3799.
- Phosphate + Acetyl-CoA <-> CoA + Acetylphosphate in the cytosol. acetyl-CoA:phosphate acetyltransferase (EC 2.3.1.8), encoded by k141_947_4210_3224.
- H+ + Phosphoenolpyruvate + GDP -> Pyruvate + GTP in the cytosol. GTP:pyruvate 2-O-phosphotransferase (EC 2.7.1.40), encoded by k141_194_2248_3657.
- H+ + Phosphoenolpyruvate + CDP -> Pyruvate + CTP in the cytosol. CTP:pyruvate 2-O-phosphotransferase (EC 2.7.1.40), encoded by k141_194_2248_3657.
- H+ + Phosphoenolpyruvate + UDP -> Pyruvate + UTP in the cytosol. UTP:pyruvate 2-O-phosphotransferase (EC 2.7.1.40), encoded by k141_194_2248_3657.
- H+ + Phosphoenolpyruvate + IDP -> Pyruvate + ITP in the cytosol. ITP:pyruvate 2-O-phosphotransferase (EC 2.7.1.40), encoded by k141_194_2248_3657.
- D-glucose-6-phosphate <-> D-fructose-6-phosphate in the cytosol. D-glucose-6-phosphate aldose-ketose-isomerase (EC 5.3.1.9), encoded by k141_422_2248_965.
- beta-D-Glucose 6-phosphate <-> D-fructose-6-phosphate in the cytosol. beta-D-Glucose 6-phosphate ketol-isomerase (EC 5.3.1.9), encoded by k141_422_2248_965.
- NAD + Glycerol <-> H+ + NADH + D-Glyceraldehyde in the cytosol. Glycerol:NAD+ oxidoreductase (EC 1.1.1.21, 1.1.1.139), encoded by k141_935_1976_1185.
- H+ + Phosphoenolpyruvate + dADP -> Pyruvate + dATP in the cytosol. dATP:pyruvate 2-O-phosphotransferase (EC 2.7.1.40), encoded by k141_194_2248_3657.
- 2-Phospho-D-glycerate <-> 3-Phosphoglycerate in the cytosol. 2-Phospho-D-glycerate 2,3-phosphomutase (EC 5.4.2.12), encoded by k141_420_2046_3593.
- ATP + 3-Phosphoglycerate <-> ADP + 1,3-Bisphospho-D-glycerate in the cytosol. ATP:3-phospho-D-glycerate 1-phosphotransferase (EC 2.7.2.3), encoded by k141_420_1_975.
- Phosphate + D-Xylulose5-phosphate -> H2O + Acetylphosphate + Glyceraldehyde3-phosphate in the cytosol. D-Xylulose 5-phosphate D-glyceraldehyde-3-phosphate-lyase (adding phosphate; acetyl-phosphate-forming) (EC 4.1.2.9), encoded by k141_538_621_2972.
- H+ + Phosphoenolpyruvate + dGDP -> Pyruvate + dGTP in the cytosol. dGTP:pyruvate 2-O-phosphotransferase (EC 2.7.1.40), encoded by k141_194_2248_3657.
- H+ + Phosphoenolpyruvate + NDP -> Pyruvate + NTP in the cytosol. NTP:pyruvate O2-phosphotransferase (EC 2.7.1.40), encoded by k141_194_2248_3657.
- D-glucose-6-phosphate <-> beta-D-Glucose 6-phosphate in the cytosol. alpha-D-Glucose 6-phosphate ketol-isomerase (EC 5.3.1.9), encoded by k141_422_2248_965.
- NAD + 3-Mercaptolactate <-> H+ + NADH + Mercaptopyruvate in the cytosol. 3-Mercaptolactate:NAD+ oxidoreductase (EC 1.1.1.27), encoded by k141_787_2885_3799.
- 6-O-phosphonato-alpha-D-glucopyranose <-> 6-O-phosphonato-beta-D-fructofuranose in the cytosol. alpha-D-Glucose 6-phosphate ketol-isomerase (EC 5.3.1.9), encoded by k141_422_2248_965.